Organism: Cedecea neteri. Proteins placed by automatic annotation (unreviewed entries).

Sub-pathway: (S)-malate from isocitrate
Step 2 of 2: malate synthase (EC 2.3.3.9). Genes: JT31_11175 (A0A089RF74)
  glyoxylate + acetyl-CoA + H2O = (S)-malate + CoA + H(+) [RHEA:18181]

Pathway: glyoxylate cycle (carbohydrate metabolism) in Cedecea neteri.
